Organism: Actinidia chinensis

Inferred computationally, by protein orthology, from the curated rice pathway; names of forms and residue numbers follow that pathway's proteins.

Steps (the source gives no order; links and order are inferred where one step's product is used by another):

(1) Expression of PRR37 (ABA-independent)
Outputs: Homologues of PRR37
Location: nucleoplasm
Negative regulators: Mild drought [cytosol]
Where:
  Homologues of PRR37 = any of CEY00_Acc27655, CEY00_Acc03835, CEY00_Acc01674
Followed by: step 2

(2) Expression of Hd1 (ABA-independent)
Outputs: Homologues of Hd1
Location: nucleoplasm
Activators (+): Homologues of PRR37
Where:
  Homologues of Hd1 = any of CEY00_Acc04028, CEY00_Acc02264

Participating genes (5): CEY00_Acc01674, CEY00_Acc02264, CEY00_Acc03835, CEY00_Acc04028, CEY00_Acc27655

Name of the pathway: Drought escape (DE) via ABA-independent pathway
Plant Reactome R-ACH-9928946

Part of: Mild drought